Cell cycle organisation > mitosis and meiosis > metaphase to anaphase transition > Anaphase-Promoting Complex/Cyclosome (APC/C)-dependent ubiquitination > APC/C E3 ubiquitin protein ligase complex > catalytic core subcomplex > scaffold component APC2
Ceratophyllum demersum, MapMan bin assignment (PLAZA 5.0)

Identifier: 13.3.3.1.1.3.1
Parent bin: Cell cycle organisation > mitosis and meiosis > metaphase to anaphase transition > Anaphase-Promoting Complex/Cyclosome (APC/C)-dependent ubiquitination > APC/C E3 ubiquitin protein ligase complex > catalytic core subcomplex

Genes assigned to this bin (1):
- CDE04G0644
